Pathway: Oxidative phosphorylation - Clostridium cadaveris
KEGG pathway ccaa00190
Organism: Clostridium cadaveris (Prokaryotes > Bacteria > Clostridia > Clostridium)
The steps and any description are KEGG's general ones. This genome's genes are matched to them by orthology.
Class: Metabolism > Energy metabolism

Reactions:
Ubiquinone + NADH + H+ => Ubiquinol + NAD+. Ubiquinone + NADH + H+ + 4 H+ <=> Ubiquinol + NAD+ + 4 H+ (R11945, EC 7.1.1.2). Catalysed by NADH-quinone oxidoreductase subunit E: KQH81_03985; NADH-quinone oxidoreductase subunit F: KQH81_03980.

Other genes on the map:
KQH81_03975: [FeFe] hydrogenase, group
atpA (KQH81_13365): F0F1 ATP synthase subunit alpha [K02111; EC 7.1.2.2, 7.2.2.1]
atpD (KQH81_13355): F0F1 ATP synthase subunit beta [K02112; EC 7.1.2.2, 7.2.2.1]
KQH81_13360: F0F1 ATP synthase subunit gamma [K02115]
KQH81_13370: F0F1 ATP synthase subunit delta [K02113]
atpC (KQH81_13350): ATP synthase F1 subunit epsilon [K02114]
KQH81_13385: F0F1 ATP synthase subunit
KQH81_13375: F0F1 ATP synthase subunit
atpE (KQH81_13380): ATP synthase F0 subunit [K02110]

Modules complete in this genome:
F-type ATPase, prokaryotes and chloroplasts (M00157)
V/A-type ATPase, prokaryotes (M00159)
